Pathway: Glycolysis / Gluconeogenesis - Pontimicrobium sp. SW4
KEGG pathway pons00010
Organism: Pontimicrobium sp. SW4 (Prokaryotes > Bacteria > Bacteroidota > Pontimicrobium)
Derived from the reference map by orthology, which does not show that the pathway is active here.
Only part of this genome's gene assignments is listed here.
Class: Metabolism > Carbohydrate metabolism

Reactions:
* 2-Phospho-D-glycerate <=> Phosphoenolpyruvate. 2-Phospho-D-glycerate <=> Phosphoenolpyruvate + H2O (R00658, EC 4.2.1.11). Catalysed by enolase 1/2/3: eno (ABGB03_11005).
* Phosphoenolpyruvate => Pyruvate. ATP + Pyruvate <=> ADP + Phosphoenolpyruvate (R00200, EC 2.7.1.40). Catalysed by pyruvate kinase: pyk (ABGB03_14720).
* D-Fructose 1,6-bisphosphate => D-Fructose 6-phosphate. D-Fructose 1,6-bisphosphate + H2O <=> D-Fructose 6-phosphate + Orthophosphate (R00762, EC 3.1.3.11). Catalysed by fructose-1,6-bisphosphatase I: fbp (ABGB03_01475).
* Pyruvate + Thiamin diphosphate => 2-(alpha-Hydroxyethyl)thiamine diphosphate. Pyruvate + Thiamin diphosphate <=> 2-(alpha-Hydroxyethyl)thiamine diphosphate + CO2 (R00014, EC 1.2.4.1). Catalysed by pyruvate dehydrogenase E1 component subunit alpha: pdhA (ABGB03_02105).
* 2-(alpha-Hydroxyethyl)thiamine diphosphate + Enzyme N6-(lipoyl)lysine <=> [Dihydrolipoyllysine-residue acetyltransferase] S-acetyldihydrolipoyllysine + Thiamin diphosphate (R03270, EC 1.2.4.1). Catalysed by pyruvate dehydrogenase E1 component subunit alpha: pdhA.
* Enzyme N6-(dihydrolipoyl)lysine <=> Enzyme N6-(lipoyl)lysine. Enzyme N6-(dihydrolipoyl)lysine + NAD+ <=> Enzyme N6-(lipoyl)lysine + NADH + H+ (R07618, EC 1.8.1.4). Catalysed by dihydrolipoyl dehydrogenase: lpdA (ABGB03_05935), lpdA (ABGB03_07950).
* Acetate => Acetyl-CoA. ATP + Acetate + CoA <=> AMP + Diphosphate + Acetyl-CoA (R00235, EC 6.2.1.1). Catalysed by acetyl-CoA synthetase: acs (ABGB03_08305).
